EMBL GEMs Ehrlichia minasensis UFMG EV: Transport, Inner Membrane
Organism: Ehrlichia minasensis UFMG EV
64 reactions and 6 genes.
The model file names no subsystems; reactions are grouped by the subsystem or pathway that their identifiers have in BiGG, VMH, KEGG or MetaCyc, so a group may be only a fragment of its pathway.

reaction | equation | compartment | EC | gene rule | PMID
1,2 diacylglycerol transport via flipping (periplasm to cytoplasm, n-C12:0) | 1,2-Diacyl-sn-glycerol (didodecanoyl, n-C12:0) [periplasm] => 1,2-Diacyl-sn-glycerol (didodecanoyl, n-C12:0) [cytosol] | several | - | - | -
1,2 diacylglycerol transport via flipping (periplasm to cytoplasm, n-C18:0) | 1,2-Diacyl-sn-glycerol (dioctadecanoyl, n-C18:0) [periplasm] => 1,2-Diacyl-sn-glycerol (dioctadecanoyl, n-C18:0) [cytosol] | several | - | - | -
2-Acyl-sn-glycero-3-phosphatidate (n-C14:0) transporter via facilitated diffusion (periplasm) | 2-tetradecanoyl-sn-glycerol 3-phosphate [periplasm] => 2-tetradecanoyl-sn-glycerol 3-phosphate [cytosol] | several | - | - | -
2-Acyl-sn-glycero-3-phosphatidate (n-C18:0) transporter via facilitated diffusion (periplasm) | 2-octadecanoyl-sn-glycerol 3-phosphate [periplasm] => 2-octadecanoyl-sn-glycerol 3-phosphate [cytosol] | several | - | - | -
2-Acyl-sn-glycero-3-phosphoethanolamine (n-C12:0) transporter via facilitated diffusion (periplasm) | 2-Acyl-sn-glycero-3-phosphoethanolamine (n-C12:0) [periplasm] => 2-Acyl-sn-glycero-3-phosphoethanolamine (n-C12:0) [cytosol] | several | - | - | -
2-Acyl-sn-glycero-3-phosphoethanolamine (n-C14:1) transporter via facilitated diffusion (periplasm) | 2-Acyl-sn-glycero-3-phosphoethanolamine (n-C14:1) [periplasm] => 2-Acyl-sn-glycero-3-phosphoethanolamine (n-C14:1) [cytosol] | several | - | - | -
2-Acyl-sn-glycero-3-phosphoethanolamine (n-C18:1) transporter via facilitated diffusion (periplasm) | 2-Acyl-sn-glycero-3-phosphoethanolamine (n-C18:1) [periplasm] => 2-Acyl-sn-glycero-3-phosphoethanolamine (n-C18:1) [cytosol] | several | - | - | -
2-Acyl-sn-glycero-3-phosphoglycerol (n-C14:1) transporter via facilitated diffusion (periplasm) | 2-Acyl-sn-glycero-3-phosphoglycerol (n-C14:1) [periplasm] => 2-Acyl-sn-glycero-3-phosphoglycerol (n-C14:1) [cytosol] | several | - | - | -
2-Acyl-sn-glycero-3-phosphoglycerol (n-C16:1) transporter via facilitated diffusion (periplasm) | 2-Acyl-sn-glycero-3-phosphoglycerol (n-C16:1) [periplasm] => 2-Acyl-sn-glycero-3-phosphoglycerol (n-C16:1) [cytosol] | several | - | - | -
Acetate reversible transport via proton symport (periplasm) | Acetate [periplasm] + H+ [periplasm] <=> Acetate [cytosol] + H+ [cytosol] | several | - | - | -
CO2 transporter via diffusion (periplasm) | CO2 [periplasm] <=> CO2 [cytosol] | several | - | none (spontaneous) | -
L-carnitine outward transport (H+ antiport) | L-Carnitine [periplasm] + H+ [periplasm] <=> L-Carnitine [cytosol] + H+ [cytosol] | several | - | WP_045170810.1 | -
Crotonobetaine transport via ABC system (periplasm) | ATP [cytosol] + H2O [cytosol] + Crotonobetaine [periplasm] => ADP [cytosol] + Crotonobetaine [cytosol] + H+ [cytosol] + Phosphate [cytosol] | several | - | - | -
Cronobetaine outward transport (H+ antiport) | Crotonobetaine [periplasm] + H+ [periplasm] <=> Crotonobetaine [cytosol] + H+ [cytosol] | several | - | WP_045170810.1 | -
Ethanol reversible transport via diffusion (periplasm) | Ethanol [periplasm] <=> Ethanol [cytosol] | several | - | none (spontaneous) | -
Fatty-acid--CoA ligase (butanoate transport via vectoral Co-A coupling) | ATP [cytosol] + Coenzyme A [cytosol] + Butyrate (n-C4:0) [periplasm] + H+ [periplasm] => AMP [cytosol] + Butanoyl-CoA [cytosol] + H+ [cytosol] + Diphosphate [cytosol] | several | - | - | -
Iron (II) transport via ABC system (GTP) (periplasm) | GTP [cytosol] + H2O [cytosol] + Fe2+ [periplasm] => Fe2+ [cytosol] + GDP [cytosol] + H+ [cytosol] + Phosphate [cytosol] | several | - | WP_045170962.1 | -
Iron (III) transport via ABC system (GTP) (periplasm) | GTP [cytosol] + H2O [cytosol] + Fe3+ [periplasm] => Fe3+ [cytosol] + GDP [cytosol] + H+ [cytosol] + Phosphate [cytosol] | several | - | WP_045170962.1 | -
Enterochelin transport2 via ABC system periplasm | ATP [cytosol] + Enterochelin [cytosol] + H2O [cytosol] => ADP [cytosol] + H+ [cytosol] + Phosphate [cytosol] + Enterochelin [periplasm] | several | - | WP_082020007.1 | -
D-glucuronate transport via proton symport, reversible (periplasm) | D-Glucuronate [periplasm] + H+ [periplasm] <=> D-Glucuronate [cytosol] + H+ [cytosol] | several | - | - | -
L-glutamate transport via proton symport, reversible (periplasm) | L-Glutamate [periplasm] + H+ [periplasm] <=> L-Glutamate [cytosol] + H+ [cytosol] | several | - | WP_045171595.1 | -
Glycine betaine transport via proton symport (periplasm) | Glycine betaine [periplasm] + H+ [periplasm] => Glycine betaine [cytosol] + H+ [cytosol] | several | - | WP_045170810.1 | -
Sn-Glycerol 3-phosphate transport via ABC system (periplasm) | ATP [cytosol] + H2O [cytosol] + Glycerol 3-phosphate [periplasm] => ADP [cytosol] + Glycerol 3-phosphate [cytosol] + H+ [cytosol] + Phosphate [cytosol] | several | 3.6.3.20 | - | -
Glycerol transport via channel (periplasm) | Glycerol [cytosol] <=> Glycerol [periplasm] | several | - | none (spontaneous) | -
Guanine transport via diffusion (periplasm) | Guanine [periplasm] <=> Guanine [cytosol] | several | - | - | -
H2O transport via diffusion (periplasm) | H2O [periplasm] <=> H2O [cytosol] | several | - | none (spontaneous) | -
Hydrogen transport diffusion (periplasm) | H2 [periplasm] <=> H2 [cytosol] | several | - | none (spontaneous) | -
Hypoxanthine transport (periplasm) | Hypoxanthine [periplasm] <=> Hypoxanthine [cytosol] | several | - | - | -
L-isoleucine transport via ABC system (periplasm) | ATP [cytosol] + H2O [cytosol] + L-Isoleucine [periplasm] => ADP [cytosol] + H+ [cytosol] + L-Isoleucine [cytosol] + Phosphate [cytosol] | several | - | - | -
Methanol reversible transport via diffusion (periplasm) | Methanol [periplasm] <=> Methanol [cytosol] | several | - | none (spontaneous) | -
Phosphatidate transport via ABC system (n-C12:0, periplasm) | ATP [cytosol] + H2O [cytosol] + 1,2-didodecanoyl-sn-glycerol 3-phosphate [cytosol] => ADP [cytosol] + H+ [cytosol] + Phosphate [cytosol] + 1,2-didodecanoyl-sn-glycerol 3-phosphate [periplasm] | several | - | WP_045171060.1 | -
Phosphatidate transport via ABC system (n-C14:0, periplasm) | ATP [cytosol] + H2O [cytosol] + 1,2-ditetradecanoyl-sn-glycerol 3-phosphate [cytosol] => ADP [cytosol] + H+ [cytosol] + Phosphate [cytosol] + 1,2-ditetradecanoyl-sn-glycerol 3-phosphate [periplasm] | several | - | WP_045171060.1 | -
Phosphatidate transport via ABC system (n-C18:0, periplasm) | ATP [cytosol] + H2O [cytosol] + 1,2-dioctadecanoyl-sn-glycerol 3-phosphate [cytosol] => ADP [cytosol] + H+ [cytosol] + Phosphate [cytosol] + 1,2-dioctadecanoyl-sn-glycerol 3-phosphate [periplasm] | several | - | WP_045171060.1 | -
Phosphatidate transport via ABC system (n-C18:1, periplasm) | ATP [cytosol] + H2O [cytosol] + 1,2-dioctadec-11-enoyl-sn-glycerol 3-phosphate [cytosol] => ADP [cytosol] + H+ [cytosol] + Phosphate [cytosol] + 1,2-dioctadec-11-enoyl-sn-glycerol 3-phosphate [periplasm] | several | - | WP_045171060.1 | -
Phosphatidylethanolamine transport via ABC system (n-C12:0, periplasm) | ATP [cytosol] + H2O [cytosol] + Phosphatidylethanolamine (didodecanoyl, n-C12:0) [cytosol] => ADP [cytosol] + H+ [cytosol] + Phosphate [cytosol] + Phosphatidylethanolamine (didodecanoyl, n-C12:0) [periplasm] | several | - | WP_045171060.1 | -
Phosphatidylethanolamine transport via ABC system (n-C14:0, periplasm) | ATP [cytosol] + H2O [cytosol] + Phosphatidylethanolamine (ditetradecanoyl, n-C14:0) [cytosol] => ADP [cytosol] + H+ [cytosol] + Phosphate [cytosol] + Phosphatidylethanolamine (ditetradecanoyl, n-C14:0) [periplasm] | several | - | WP_045171060.1 | -
Phosphatidylethanolamine transport via ABC system (n-C14:1, periplasm) | ATP [cytosol] + H2O [cytosol] + Phosphatidylethanolamine (ditetradec-7-enoyl, n-C14:1) [cytosol] => ADP [cytosol] + H+ [cytosol] + Phosphate [cytosol] + Phosphatidylethanolamine (ditetradec-7-enoyl, n-C14:1) [periplasm] | several | - | WP_045171060.1 | -
Phosphatidylethanolamine transport via ABC system (n-C16:0, periplasm) | ATP [cytosol] + H2O [cytosol] + Phosphatidylethanolamine (dihexadecanoyl, n-C16:0) [cytosol] => ADP [cytosol] + H+ [cytosol] + Phosphate [cytosol] + Phosphatidylethanolamine (dihexadecanoyl, n-C16:0) [periplasm] | several | - | WP_045171060.1 | -
Phosphatidylethanolamine transport via ABC system (n-C18:0, periplasm) | ATP [cytosol] + H2O [cytosol] + Phosphatidylethanolamine (dioctadecanoyl, n-C18:0) [cytosol] => ADP [cytosol] + H+ [cytosol] + Phosphate [cytosol] + Phosphatidylethanolamine (dioctadecanoyl, n-C18:0) [periplasm] | several | - | WP_045171060.1 | -
Phosphatidylethanolamine transport via ABC system (n-C18:1, periplasm) | ATP [cytosol] + H2O [cytosol] + Phosphatidylethanolamine (dioctadec-11-enoyl, n-C18:1) [cytosol] => ADP [cytosol] + H+ [cytosol] + Phosphate [cytosol] + Phosphatidylethanolamine (dioctadec-11-enoyl, n-C18:1) [periplasm] | several | - | WP_045171060.1 | -
Phosphatidylglycerol transport via ABC system (n-C12:0, periplasm) | ATP [cytosol] + H2O [cytosol] + Phosphatidylglycerol (didodecanoyl, n-C12:0) [cytosol] => ADP [cytosol] + H+ [cytosol] + Phosphate [cytosol] + Phosphatidylglycerol (didodecanoyl, n-C12:0) [periplasm] | several | - | WP_045171060.1 | -
Phosphatidylglycerol transport via ABC system (n-C14:1, periplasm) | ATP [cytosol] + H2O [cytosol] + Phosphatidylglycerol (ditetradec-7-enoyl, n-C14:1) [cytosol] => ADP [cytosol] + H+ [cytosol] + Phosphate [cytosol] + Phosphatidylglycerol (ditetradec-7-enoyl, n-C14:1) [periplasm] | several | - | WP_045171060.1 | -
Phosphatidylglycerol transport via ABC system (n-C16:0, periplasm) | ATP [cytosol] + H2O [cytosol] + Phosphatidylglycerol (dihexadecanoyl, n-C16:0) [cytosol] => ADP [cytosol] + H+ [cytosol] + Phosphate [cytosol] + Phosphatidylglycerol (dihexadecanoyl, n-C16:0) [periplasm] | several | - | WP_045171060.1 | -
Phosphatidylglycerol transport via ABC system (n-C16:1, periplasm) | ATP [cytosol] + H2O [cytosol] + Phosphatidylglycerol (dihexadec-9-enoyl, n-C16:1) [cytosol] => ADP [cytosol] + H+ [cytosol] + Phosphate [cytosol] + Phosphatidylglycerol (dihexadec-9-enoyl, n-C16:1) [periplasm] | several | - | WP_045171060.1 | -
Phosphatidylglycerol transport via ABC system (n-C18:0, periplasm) | ATP [cytosol] + H2O [cytosol] + Phosphatidylglycerol (dioctadecanoyl, n-C18:0) [cytosol] => ADP [cytosol] + H+ [cytosol] + Phosphate [cytosol] + Phosphatidylglycerol (dioctadecanoyl, n-C18:0) [periplasm] | several | - | WP_045171060.1 | -
Phosphatidylglycerol transport via ABC system (n-C18:1, periplasm) | ATP [cytosol] + H2O [cytosol] + Phosphatidylglycerol (dioctadec-11-enoyl, n-C18:1) [cytosol] => ADP [cytosol] + H+ [cytosol] + Phosphate [cytosol] + Phosphatidylglycerol (dioctadec-11-enoyl, n-C18:1) [periplasm] | several | - | WP_045171060.1 | -
Phosphatidylglycerophosphate transport via ABC system (n-C12:0, periplasm) | ATP [cytosol] + H2O [cytosol] + Phosphatidylglycerophosphate (didodecanoyl, n-C12:0) [cytosol] => ADP [cytosol] + H+ [cytosol] + Phosphate [cytosol] + Phosphatidylglycerophosphate (didodecanoyl, n-C12:0) [periplasm] | several | - | WP_045171060.1 | -
Phosphatidylglycerophosphate transport via ABC system (n-C14:1, periplasm) | ATP [cytosol] + H2O [cytosol] + Phosphatidylglycerophosphate (ditetradec-7-enoyl, n-C14:1) [cytosol] => ADP [cytosol] + H+ [cytosol] + Phosphate [cytosol] + Phosphatidylglycerophosphate (ditetradec-7-enoyl, n-C14:1) [periplasm] | several | - | WP_045171060.1 | -
Phosphatidylglycerophosphate transport via ABC system (n-C16:0, periplasm) | ATP [cytosol] + H2O [cytosol] + Phosphatidylglycerophosphate (dihexadecanoyl, n-C16:0) [cytosol] => ADP [cytosol] + H+ [cytosol] + Phosphate [cytosol] + Phosphatidylglycerophosphate (dihexadecanoyl, n-C16:0) [periplasm] | several | - | WP_045171060.1 | -
Phosphatidylglycerophosphate transport via ABC system (n-C16:1, periplasm) | ATP [cytosol] + H2O [cytosol] + Phosphatidylglycerophosphate (dihexadec-9-enoyl, n-C16:1) [cytosol] => ADP [cytosol] + H+ [cytosol] + Phosphate [cytosol] + Phosphatidylglycerophosphate (dihexadec-9-enoyl, n-C16:1) [periplasm] | several | - | WP_045171060.1 | -
Phosphatidylglycerophosphate transport via ABC system (n-C18:0, periplasm) | ATP [cytosol] + H2O [cytosol] + Phosphatidylglycerophosphate (dioctadecanoyl, n-C18:0) [cytosol] => ADP [cytosol] + H+ [cytosol] + Phosphate [cytosol] + Phosphatidylglycerophosphate (dioctadecanoyl, n-C18:0) [periplasm] | several | - | WP_045171060.1 | -
Na+/Propionate symporter (periplasm) | Sodium [periplasm] + Propionate (n-C3:0) [periplasm] => Sodium [cytosol] + Propionate (n-C3:0) [cytosol] | several | - | - | -
L-proline reversible transport via proton symport (periplasm) | H+ [periplasm] + L-Proline [periplasm] <=> H+ [cytosol] + L-Proline [cytosol] | several | - | WP_045170810.1 | -
Putrescine transport via ABC system (periplasm) | ATP [cytosol] + H2O [cytosol] + Putrescine [periplasm] => ADP [cytosol] + H+ [cytosol] + Phosphate [cytosol] + Putrescine [cytosol] | several | 3.6.3.31 | WP_045171149.1 | -
Putrescine/ornithine antiporter (periplasm) | Ornithine [cytosol] + Putrescine [periplasm] <=> Putrescine [cytosol] + Ornithine [periplasm] | several | - | - | -
Pyruvate reversible transport via proton symport (periplasm) | H+ [periplasm] + Pyruvate [periplasm] <=> H+ [cytosol] + Pyruvate [cytosol] | several | - | - | -
Salmochelin S4 transport via ABC system periplasm | ATP [cytosol] + H2O [cytosol] + Salmochelin-S4 [cytosol] => ADP [cytosol] + H+ [cytosol] + Phosphate [cytosol] + Salmochelin-S4 [periplasm] | several | - | WP_082020007.1 | -
Sulfite transport via ABC system (periplasm) | ATP [cytosol] + H2O [cytosol] + Sulfite [periplasm] => ADP [cytosol] + H+ [cytosol] + Phosphate [cytosol] + Sulfite [cytosol] | several | - | - | -
L-threonine  via sodium symport (periplasm) | Sodium [periplasm] + L-Threonine [periplasm] => Sodium [cytosol] + L-Threonine [cytosol] | several | - | - | -
Toluene transport via diffusion | Toluene [periplasm] <=> Toluene [cytosol] | several | - | - | -
UHBZ1t LPAREN pp RPAREN | H+ [periplasm] + 4-Hydroxybenzoate [periplasm] <=> 4-Hydroxybenzoate [cytosol] + H+ [cytosol] | several | - | - | -
L-valine reversible transport via proton symport (periplasm) | H+ [periplasm] + L-Valine [periplasm] <=> H+ [cytosol] + L-Valine [cytosol] | several | - | - | -
D-carnitine outward transport (H+ antiport) | D-Carnitine [periplasm] + H+ [periplasm] <=> D-Carnitine [cytosol] + H+ [cytosol] | several | - | WP_045170810.1 | -
L-carnitine/D-carnitine antiporter (periplasm) | D-Carnitine [cytosol] + L-Carnitine [periplasm] => L-Carnitine [cytosol] + D-Carnitine [periplasm] | several | - | - | -